Cell cycle organisation > DNA replication > preinitiation > MCM replicative DNA helicase complex > component MCM5
Ananas comosus, MapMan bin assignment (PLAZA 5.0)

Identifier: 13.2.1.2.4
Parent bin: Cell cycle organisation > DNA replication > preinitiation > MCM replicative DNA helicase complex

Genes assigned to this bin (1):
- Aco011552
